N(7)-methylguanine-tRNA biosynthesis in Novipirellula artificiosorum

Class: tRNA modification. Proteins placed by automatic annotation (unreviewed entries).

Member: tRNA (guanine(46)-N(7))-methyltransferase (EC 2.1.1.33). Genes: trmB (Poly41_29020, A0A5C6DTR2)
  guanosine(46) in tRNA + S-adenosyl-L-methionine = N(7)-methylguanosine(46) in tRNA + S-adenosyl-L-homocysteine [RHEA:42708]
